Pyridoxine 5'-phosphate biosynthesis in Christiangramia salexigens

Class: Cofactor biosynthesis. Proteins placed by automatic annotation (unreviewed entries).

Sub-pathway: pyridoxine 5'-phosphate from D-erythrose 4-phosphate
Step 3 of 5: phosphoserine transaminase (EC 2.6.1.52). Genes: serC (LPB144_04175, A0A1L3J3E7)
  4-(phosphooxy)-L-threonine + 2-oxoglutarate = (R)-3-hydroxy-2-oxo-4-phosphooxybutanoate + L-glutamate [RHEA:16573]
  O-phospho-L-serine + 2-oxoglutarate = 3-phosphooxypyruvate + L-glutamate [RHEA:14329]
Step 5 of 5: pyridoxine 5'-phosphate synthase (EC 2.6.99.2). Genes: pdxJ (LPB144_08090, A0A1L3J5F7)
  3-amino-2-oxopropyl phosphate + 1-deoxy-D-xylulose 5-phosphate = pyridoxine 5'-phosphate + phosphate + 2 H2O + H(+) [RHEA:15265]
